MapMan bin: Nutrient uptake > transition metal homeostasis > transport > iron transporter (VIT)
Species: Marchantia polymorpha
Database: MapMan bin assignment (MapMan store resource 538)
Identifier: 25.4.4.10
Parent bin: Nutrient uptake > transition metal homeostasis > transport

Genes assigned to this bin (3):
- mapoly0089s0055
- mapoly0102s0022
- mapoly0116s0023
